Organism: Mus musculus (translated from human by orthology)

Regulation collected from pathway and interaction resources:
Cxcl1 (Growth-regulated alpha protein) activates [this gene product] [CellChatDB, CellPhoneDB, CellTalkDB, DIP, DLRP, Fantom5, HINT, HPMR, HPRD, ICELLNET, InnateDB, Ramilowski2015, STRING, Wang, connectomeDB2020, iTALK; PMID 26740381, 12734373, 29637711, 7592830, 13679391, 8132497, 9195930, 22633458, 24625696, 30446388, 10699158, 76]
Cxcl2 (C-X-C motif chemokine 2) activates [this gene product] [CellChatDB, CellPhoneDB, CellTalkDB, DIP, DLRP, Fantom5, HINT, HPMR, HPRD, ICELLNET, InnateDB, Ramilowski2015, STRING, Wang, connectomeDB2020, iTALK; PMID 26740381, 12734373, 29637711, 7592830, 13679391, 8132497, 9195930, 22633458, 24625696, 30446388, 10699158, 76]
Ccl12 (C-C motif chemokine 12) acts on [this gene product] [CellChatDB, CellPhoneDB, CellTalkDB, DLRP, Fantom5, HINT, HPRD, ICELLNET, InnateDB, Ramilowski2015, STRING, connectomeDB2020, iTALK; PMID 26740381, 13679391, 17416748, 8132497, 22633458, 10699158, 17]
Ccl11 (Eotaxin) acts on [this gene product] [CellChatDB, CellTalkDB, Cellinker, Fantom5, HPRD, ICELLNET, Ramilowski2015, connectomeDB2020, iTALK; PMID 26740381, 10699158, 13679391, 29637711, 22633458]
Ccl7 (C-C motif chemokine 7) acts on [this gene product] [CellChatDB, CellTalkDB, Cellinker, Fantom5, HPRD, ICELLNET, Ramilowski2015, connectomeDB2020, iTALK; PMID 26740381, 10699158, 13679391, 29637711, 22633458]
Ccl17 acts on [this gene product] [CellChatDB, CellTalkDB, Cellinker, Fantom5, HPRD, ICELLNET, Ramilowski2015, connectomeDB2020, iTALK; PMID 26740381, 13679391, 22633458, 10699158]
Cxcl5 (C-X-C motif chemokine 5) acts on [this gene product] [CellChatDB, CellTalkDB, Cellinker, Fantom5, HPRD, Ramilowski2015, connectomeDB2020, iTALK; PMID 26740381, 10699158, 13679391, 29637711]
Pf4 (Platelet factor 4) acts on [this gene product] [CellTalkDB, InnateDB; PMID 32103204, 8132497]
Ppbp acts on [this gene product] [CellTalkDB, DLRP, ICELLNET, LRdb, iTALK; PMID 10699158, 22633458]
Ccl1 (C-C motif chemokine 1) acts on [this gene product] [CellChatDB, Cellinker; PMID 26740381]
Cxcl10 (C-X-C motif chemokine 10) acts on [this gene product] [CellChatDB, Cellinker; PMID 26740381]
Cxcl13 (C-X-C motif chemokine 13) acts on [this gene product] [CellChatDB, Cellinker; PMID 26740381]
Cxcl9 (C-X-C motif chemokine 9) acts on [this gene product] [CellChatDB, Cellinker; PMID 26740381]
Dbp (D site-binding protein) acts on [this gene product] [Cellinker; PMID 29637711]
Dbp (D site-binding protein) induces transcription of [this gene product] [TRRUST, DoRothEA confidence D; PMID 22122911]
Transcription factors without a cited paper, each regulates transcription of [this gene product]: Gata2 [HOCOMOCO, ORegAnno, PAZAR, DoRothEA confidence A]

Target: Ackr1
Identifier: A0A0R4J0J4